One subsystem of EMBL GEMs Halanaerobium hydrogeniformans, a genome-scale metabolic model of Halanaerobium hydrogeniformans: 3 reactions and 3 genes.
The model file names no subsystems; reactions are grouped by the subsystem or pathway that their identifiers have in BiGG, VMH, KEGG or MetaCyc, so a group may be only a fragment of its pathway.

- ATP + Bicarbonate + Pyruvate → ADP + H+ + Oxaloacetate + Phosphate in the cytosol. Pyruvate carboxylase (EC 6.4.1.1), encoded by WP_013405719.1 or WP_013406553.1.
- Nicotinamide adenine dinucleotide + Dihydrolipoamide → H+ + Nicotinamide adenine dinucleotide - reduced + Lipoamide in the cytosol. Pyruvate dehydrogenase (dihydrolipoamide dehydrogenase) reversible (EC 1.8.1.4), encoded by WP_013405326.1.
- 2-Oxoglutarate + H+ + Lipoamide ⇌ CO2 + S Succinyldihydrolipoamide in the cytosol. Oxoglutarate dehydrogenase (lipoamide) (EC 1.2.4.2), no gene assigned.

Subsystem: TCA cycle